EMBL GEMs Clostridium fallax DSM 2631: Alternate Carbon Metabolism
Organism: Clostridium fallax DSM 2631
61 reactions and 52 genes.
The model file names no subsystems; reactions are grouped by the subsystem or pathway that their identifiers have in BiGG, VMH, KEGG or MetaCyc, so a group may be only a fragment of its pathway.

1. Arbutin 6-phosphate glucohydrolase (AB6PGH), EC 3.2.1.86
   Arbutin 6-phosphate + H2O => D-Glucose 6-phosphate + Hydroquinone  (cytosol)
   Genes: WP_072897822.1

2. Phosphoglucomutase (PGMT), EC 5.4.2.5
   D-Glucose 1-phosphate <=> D-Glucose 6-phosphate  (cytosol)
   Genes: WP_072892267.1 or WP_083573522.1

3. N-acetylmuramate 6-phosphate hydrolase (ACM6PH), EC 4.2.1.126
   N-acetylmuramate 6-phosphate + H2O => N-Acetyl-D-glucosamine 6-phosphate + D-Lactate  (cytosol)
   Genes: WP_072892428.1

4. N-acetylglucosamine-6-phosphate deacetylase (AGDC), EC 3.5.1.25
   N-Acetyl-D-glucosamine 6-phosphate + H2O => Acetate + D-Glucosamine 6-phosphate  (cytosol)
   Genes: WP_072894490.1

5. Glucosamine-6-phosphate deaminase (G6PDA), EC 3.5.99.6
   D-Glucosamine 6-phosphate + H2O => D-Fructose 6-phosphate + Ammonium  (cytosol)
   Genes: WP_072892603.1 or WP_072895323.1

6. Mannose-6-phosphate isomerase (MAN6PI), EC 5.3.1.8
   D-Mannose 6-phosphate <=> D-Fructose 6-phosphate  (cytosol)
   Genes: WP_072895733.1 or WP_072896133.1

7. N-acetylmannosamine 6-phosphate epimerase (AMANAPEr), EC 5.1.3.9
   N-Acetyl-D-mannosamine 6-phosphate <=> N-Acetyl-D-glucosamine 6-phosphate  (cytosol)
   Genes: WP_072892236.1

8. N-Acetylneuraminate lyase (ACNML), EC 4.1.3.3
   N-Acetylneuraminate => N-Acetyl-D-mannosamine + Pyruvate  (cytosol)
   Genes: WP_072892238.1

9. N-acetyl-D-mannosamine kinase (AMANK), EC 2.7.1.60
   N-Acetyl-D-mannosamine + ATP => N-Acetyl-D-mannosamine 6-phosphate + ADP + H+  (cytosol)
   Genes: WP_072893109.1

10. Alcohol dehydrogenase (glycerol) (ALCD19), EC 1.1.1.72
   D-Glyceraldehyde + H+ + Nicotinamide adenine dinucleotide - reduced <=> Glycerol + Nicotinamide adenine dinucleotide  (cytosol)
   Genes: WP_072892223.1 and WP_072892376.1

11. Glycerol kinase (GLYK), EC 2.7.1.30
   ATP + Glycerol => ADP + Glycerol 3-phosphate + H+  (cytosol)
   Genes: WP_072896970.1

12. Glycerol-3-phosphate dehydrogenase (NADP) (G3PD2), EC 1.1.1.94
   Glycerol 3-phosphate + Nicotinamide adenine dinucleotide phosphate <=> Dihydroxyacetone phosphate + H+ + Nicotinamide adenine dinucleotide phosphate - reduced  (cytosol)
   Genes: WP_072896346.1

13. L-fuculose 1-phosphate aldolase (FCLPA), EC 4.1.2.17
   L-Fuculose 1-phosphate <=> Dihydroxyacetone phosphate + L-Lactaldehyde  (cytosol)
   Genes: WP_072896524.1

14. Tagatose-bisphosphate aldolase (TGBPA), EC 4.1.2.40
   D-Tagatose 1,6-biphosphate <=> Dihydroxyacetone phosphate + Glyceraldehyde 3-phosphate  (cytosol)

15. Lacaldehyde reductase (S-propane-1,2-diol forming) (LCARS), EC 1.1.1.77
   H+ + L-Lactaldehyde + Nicotinamide adenine dinucleotide - reduced <=> (S)-Propane-1,2-diol + Nicotinamide adenine dinucleotide  (cytosol)
   Genes: WP_072892896.1 or WP_072895590.1

16. Propanediol dehydratase (PPDD), EC 4.2.1.28
   (S)-Propane-1,2-diol => H2O + Propanal  (cytosol)
   Genes: WP_072896516.1 and WP_072896521.1 and WP_072897045.1

17. Glycerol-3-phosphatase (G3PT), EC 3.1.3.21
   Glycerol 3-phosphate + H2O => Glycerol + Phosphate  (cytosol)
   Genes: WP_072896809.1 or WP_072897677.1

18. Alcohol dehydrogenase (butanol) (ALCD4), EC 1.1.1, 1.1.1.-
   Nicotinamide adenine dinucleotide + Butanol <=> Butanal + H+ + Nicotinamide adenine dinucleotide - reduced  (cytosol)
   Genes: WP_072895539.1

19. Allantoate amidohydrolase (ALLTAMH), EC 3.5.3.9
   Allantoate + 2 H+ + 2 H2O => CO2 + 2 Ammonium + (-)-Ureidoglycolate  (cytosol)

20. L-fucose isomerase (ARABDI), EC 5.3.1.3
   D Arabinose <=> D-Ribulose  (cytosol)
   Genes: WP_072896528.1 or WP_083573536.1

21. 6-phospho-beta-glucosidase (BGLA1)
   H2O + 6pgg c => D-Glucose 6-phosphate + D-Glucose  (cytosol)
   Genes: WP_072897822.1

22. Cytidine hydrolase (CYTDH), EC 3.2.2.8
   Cytidine + H2O => Cytosine + D-Ribose  (cytosol)
   Genes: WP_072897387.1

23. Ribokinase (RBK), EC 2.7.1.15
   ATP + D-Ribose => ADP + H+ + Alpha-D-Ribose 5-phosphate  (cytosol)
   Genes: WP_072893094.1 or WP_072893434.1 or WP_072894209.1

24. Phosphopentomutase (PPM), EC 5.4.2, 5.4.2.2, 5.4.2.7
   Alpha-D-Ribose 1-phosphate <=> Alpha-D-Ribose 5-phosphate  (cytosol)
   Genes: WP_072892540.1

25. Ribose 5-phosphate phosphatase (R5PP)
   H2O + Alpha-D-Ribose 5-phosphate => Phosphate + D-Ribose  (cytosol)
   Genes: WP_072896809.1 or WP_072897677.1

26. Deoxyribokinase (DRBK), EC 2.7.1.15
   ATP + Deoxyribose => 2-Deoxy-D-ribose 5-phosphate + ADP + H+  (cytosol)
   Genes: WP_072893434.1

27. Deoxyribose-phosphate aldolase (DRPA), EC 4.1.2.4
   2-Deoxy-D-ribose 5-phosphate => Acetaldehyde + Glyceraldehyde 3-phosphate  (cytosol)
   Genes: WP_072893498.1

28. Aldehyde dehydrogenase (acetaldehyde, NAD) (ALDD2x), EC 1.2.1.5
   Acetaldehyde + H2O + Nicotinamide adenine dinucleotide => Acetate + 2 H+ + Nicotinamide adenine dinucleotide - reduced  (cytosol)
   Genes: WP_072892600.1 or WP_072892896.1

29. Phosphopentomutase 2 (deoxyribose) (PPM2), EC 5.4.2.7
   2-Deoxy-D-ribose 1-phosphate <=> 2-Deoxy-D-ribose 5-phosphate  (cytosol)
   Genes: WP_072892540.1

30. L-fucose isomerase (FCI), EC 5.3.1.3
   L-Fucose <=> L-fuculose  (cytosol)
   Genes: WP_072896528.1

31. L-fuculokinase (FCLK), EC 2.7.1.51
   ATP + L-fuculose => ADP + L-Fuculose 1-phosphate + H+  (cytosol)

32. Fructose-1-phosphate kinase (FRUK), EC 2.7.1.56
   ATP + D-Fructose 1-phosphate => ADP + D-Fructose 1,6-bisphosphate + H+  (cytosol)
   Genes: WP_072892246.1

33. A-galactosidase (melibiose) (GALS3), EC 3.2.1.22
   H2O + Melibiose => D-Galactose + D-Glucose  (cytosol)
   Genes: WP_072896480.1 or WP_072897159.1

34. Galactokinase (GALKr), EC 2.7.1.6
   ATP + D-Galactose <=> ADP + Alpha-D-Galactose 1-phosphate + H+  (cytosol)
   Genes: WP_072895283.1

35. UDPglucose--hexose-1-phosphate uridylyltransferase (UGLT), EC 2.7.7.12
   Alpha-D-Galactose 1-phosphate + UDPglucose <=> D-Glucose 1-phosphate + UDPgalactose  (cytosol)

36. UDPglucose 4-epimerase (UDPG4E), EC 5.1.3.2
   UDPglucose <=> UDPgalactose  (cytosol)
   Genes: WP_072892374.1 or WP_072893650.1 or WP_072895285.1

37. Galactitol-1-phosphate dehydrogenase (GLTPD), EC 1.1.1.251, 1.1.1.
   Galactitol 1-phosphate + Nicotinamide adenine dinucleotide <=> H+ + Nicotinamide adenine dinucleotide - reduced + D-Tagatose 6-phosphate  (cytosol)

38. Phosphofructokinase (PFK_2), EC 2.7.1.56
   ATP + D-Tagatose 6-phosphate => ADP + H+ + D-Tagatose 1,6-biphosphate  (cytosol)
   Genes: WP_072892345.1 or WP_072894693.1 or WP_072894951.1

39. 3-hydroxyadipyl-CoA dehydrogenase (NAD+) (HADPCOADH3), EC 1.1.1.35
   (3S)-3-Hydroxyadipyl-CoA + Nicotinamide adenine dinucleotide <=> H+ + Nicotinamide adenine dinucleotide - reduced + 3-Oxoadipyl-CoA  (cytosol)

40. B-galactosidase (LACZ), EC 3.2.1.23
   H2O + Lactose => D-Galactose + D-Glucose  (cytosol)
   Genes: WP_072895397.1

41. Phenylacetate-CoA ligase (PACCOAL), EC 6.2.1.30
   ATP + Coenzyme A + Phenylacetic acid => AMP + Phenylacetyl-CoA + Diphosphate  (cytosol)
   Genes: WP_072897791.1

42. Phosphoglycolate phosphatase (PGLYCP), EC 3.1.3.18
   2-Phosphoglycolate + H2O => Glycolate + Phosphate  (cytosol)
   Genes: WP_072894863.1 or WP_072896149.1

43. Phosphomannomutase (PMANM), EC 5.4.2.8
   D-Mannose 1-phosphate <=> D-Mannose 6-phosphate  (cytosol)
   Genes: WP_072895983.1

44. Mannose 6-phosphate phosphatase (MN6PP)
   H2O + D-Mannose 6-phosphate => D-Mannose + Phosphate  (cytosol)
   Genes: WP_072896809.1 or WP_072897677.1

45. Hexokinase (D-mannose:ATP) (HEX4), EC 2.7.1.7
   ATP + D-Mannose => ADP + H+ + D-Mannose 6-phosphate  (cytosol)

46. Pyruvate synthase (POR3b)
   2-Oxobutanoate + Coenzyme A + Ferredoxin (oxidized form 4:2) <=> CO2 + H+ + Propanoyl-CoA + Ferredoxin (reduced form 4:2)  (cytosol)

47. Phosphate acetyltransferase (PTA2), EC 2.3.1.8
   Phosphate + Propanoyl-CoA => Coenzyme A + Propanoyl phosphate  (cytosol)
   Genes: WP_072893863.1

48. Propionate kinase (PPAKr), EC 2.7.2.15
   ADP + Propanoyl phosphate <=> ATP + Propionate (n-C3:0)  (cytosol)
   Genes: WP_072893865.1

49. Acetate-CoA ligase (ADP-forming) (ACCOAL), EC 6.2.1.13
   ATP + Coenzyme A + Propionate (n-C3:0) => ADP + Phosphate + Propanoyl-CoA  (cytosol)

50. Taurine dioxygenase (TAUDO), EC 1.14.11.17
   2-Oxoglutarate + O2 + Taurine => Aminoacetaldehyde + CO2 + H+ + Sulfite + Succinate  (cytosol)

51. Tartronate semialdehyde reductase (TRSARr), EC 1.1.1.60
   2-Hydroxy-3-oxopropanoate + H+ + Nicotinamide adenine dinucleotide - reduced <=> (R)-Glycerate + Nicotinamide adenine dinucleotide  (cytosol)

52. Uridine hydrolase (URIH), EC 3.2.2.3
   H2O + Uridine => D-Ribose + Uracil  (cytosol)
   Genes: WP_072897387.1

53. Amylomaltase (maltotriose) (AMALT1), EC 2.4.1.25
   Maltose + Maltotriose => D-Glucose + Maltotetraose  (cytosol)
   Genes: WP_072896472.1

54. Amylomaltase (maltotetraose) (AMALT2), EC 2.4.1.25
   Maltose + Maltotetraose => D-Glucose + Maltopentaose  (cytosol)
   Genes: WP_072896472.1

55. Amylomaltase (maltopentaose) (AMALT3), EC 2.4.1.25
   Maltose + Maltopentaose => D-Glucose + Maltohexaose  (cytosol)
   Genes: WP_072896472.1

56. Amylomaltase (maltohexaose) (AMALT4), EC 2.4.1.25
   Maltose + Maltohexaose => D-Glucose + Maltoheptaose  (cytosol)
   Genes: WP_072896472.1

57. Maltodextrin glucosidase (maltoheptaose) (MLTG5), EC 3.2.1.20
   H2O + Maltoheptaose => D-Glucose + Maltohexaose  (cytosol)
   Genes: WP_072896480.1

58. Maltodextrin glucosidase (maltohexaose) (MLTG4), EC 3.2.1.20
   H2O + Maltohexaose => D-Glucose + Maltopentaose  (cytosol)
   Genes: WP_072896480.1

59. Maltodextrin glucosidase (maltopentaose) (MLTG3), EC 3.2.1.74
   H2O + Maltopentaose => D-Glucose + Maltotetraose  (cytosol)
   Genes: WP_072896480.1

60. Maltodextrin glucosidase (maltotetraose) (MLTG2)
   H2O + Maltotetraose => D-Glucose + Maltotriose  (cytosol)
   Genes: WP_072896480.1

61. Maltodextrin glucosidase (maltotriose) (MLTG1), EC 3.2.1.20
   H2O + Maltotriose => D-Glucose + Maltose  (cytosol)
   Genes: WP_072896480.1